Bacterial invasion of epithelial cells - Schistocerca gregaria (desert locust)
KEGG pathway sgre05100
Organism: Schistocerca gregaria (desert locust) (Eukaryotes > Animals > Insects > other Insecta)
Derived from the reference map by orthology, which does not show that the pathway is active here.
Class: Human Diseases > Infectious disease: bacterial

Interactions and regulation (reference wiring, genes placed by orthology)
  arm is linked to alpha-Cat (relation type not given).
  Src64B activates Cortactin and Fak.
  Cortactin activates shi.
  Pi3K92E activates Cdc42.
  Crk activates mbc.
  mbc activates Mtl group (Mtl, Rac1, RhoL, 126304652 [RAC1], 126315223 [RAC1], 126326530 [RAC1]).
  Ced-12 activates mbc.
  Arpc5 group (Arpc5, Arpc3A, Arpc1, 126315285 [ARPC1A_B]) activates 126266849 [ACTB_G1] group (126266849 [ACTB_G1], 126278181 [ACTB_G1], 126299291 [ACTB_G1], 126304689 [ACTB_G1], 126335056 [ACTB_G1]).
  Vinc activates 126266849 [ACTB_G1] group.

Genes
  Pi3K92E (126354098): phosphatidylinositol 4,5-bisphosphate 3-kinase catalytic subunit delta isoform isoform X1 [K00922; EC 2.7.1.153]
  shi (126299409): dynamin isoform X1 [K01528; EC 3.6.5.5]
  arm (126339094): catenin beta 1 [K02105]
  Mtl (126276397): ras-related C3 botulinum toxin substrate 1 [K04392]
  126304652: rho-related protein racB-like [K04392]
  126315223: ras-related C3 botulinum toxin substrate 1-like [K04392]
  126326530: ras-related C3 botulinum toxin substrate 1-like [K04392]
  Rac1 (126334743): ras-related protein Rac1 [K04392]
  RhoL (126337029): ras-like GTP-binding protein RhoL isoform X1 [K04392]
  Cdc42 (126295392): cdc42 homolog [K04393]
  Crk (126297493): C-crk adapter molecule crk [K04438]
  Chc (126284984): clathrin heavy chain [K04646]
  Cbl (126321333): E3 ubiquitin-protein ligase CBL-B-B isoform X1 [K04707; EC 2.3.2.27]
  alpha-Cat (126365916): catenin alpha [K05691]
  126266849: actin, muscle [K05692]
  126278181: actin, cytoplasmic type 5-like [K05692]
  126299291: actin, muscle [K05692]
  126304689: actin, plasmodial isoform-like [K05692]
  126335056: actin, cytoplasmic A3a [K05692]
  Vinc (126299339): vinculin [K05700]
  Src64B (126354434): tyrosine-protein kinase Src64B isoform X1 [K05704; EC 2.7.10.2]
  Fak (126279066): focal adhesion kinase 1 isoform X1 [K05725; EC 2.7.10.2]
  Arpc5 (126273070): actin related protein 2/3 complex, subunit 5 [K05754]
  Arpc3A (126284074): actin related protein 2/3 complex, subunit 3 [K05756]
  126315285: actin-related protein 2/3 complex subunit 1-like [K05757]
  Arpc1 (126354041): actin-related protein 2/3 complex subunit 1A-B [K05757]
  Cortactin (126297757): cortactin [K06106]
  Ilk (126266971): integrin-linked protein kinase [K06272; EC 2.7.11.1]
  Shc (126272104): SHC-transforming protein 1 [K06279]
  Ced-12 (126277878): engulfment and cell motility protein 1 [K12366]
  mbc (126355928): dedicator of cytokinesis protein 1 [K13708]
  Septin2 (126281440): septin 6/8/11 [K16939]
  Septin1 (126284991): septin 2 [K16942]
